Organism: Arabidopsis thaliana
Source: MapMan bin assignment (MapMan store resource 532)

Subgroup 1 (2):
- UCH2 (Peptidase C12, ubiquitin carboxyl-terminal hydrolase 1)
- UCH1 (Peptidase C12, ubiquitin carboxyl-terminal hydrolase 1)

Subgroup 2 (1):
- UCH3 (ubiquitin C-terminal hydrolase 3)

MapMan bin: Protein homeostasis > ubiquitin-proteasome system > ubiquitin-fold protein deconjugation > ubiquitin deconjugation > UCH deubiquitinase activities
Identifier: 19.2.3.1.3
Parent bin: Protein homeostasis > ubiquitin-proteasome system > ubiquitin-fold protein deconjugation > ubiquitin deconjugation
Child terms with annotated genes: Protein homeostasis > ubiquitin-proteasome system > ubiquitin-fold protein deconjugation > ubiquitin deconjugation > UCH deubiquitinase activities > deubiquitinase (UCH1/2) (2); Protein homeostasis > ubiquitin-proteasome system > ubiquitin-fold protein deconjugation > ubiquitin deconjugation > UCH deubiquitinase activities > deubiquitinase (UCH3) (1)
